Organism: Brassica rapa
Source: MapMan bin assignment (PLAZA 5.0)

Genes assigned to this bin (3):
- BraA09t38232Z
- BraA05t21739Z
- BraA01t03536Z

MapMan bin: Vesicle trafficking > endocytic trafficking > endocytic recycling > regulatory protein (EHD)
Identifier: 22.4.4.1
Parent bin: Vesicle trafficking > endocytic trafficking > endocytic recycling
